Organism: Homo sapiens
Category: Metabolite Pathway / Disease

Description
Hyperornithinemia-hyperammonemia-homocitrullinuria (HHH) syndrome is an autosomal recessive disorder of the urea cycle caused by a defective SLC25A15 gene. SLC25A15 codes for the mitochondrial ornithine carrier (ORC1) which transports ornithine between the cytoplasm and the mitochondrial matrix. This disease is characterized by a large accumulation of homocitrulline in the urine. Symptoms of the disease include mental retardation, spastic paraparesis, and myoclonic seizures associated with hyperornithinemia, hyperammonemia, and homocitrullinemia. Ornithine supplementation and restricted protein intake appear to be useful in the treatment of HHH syndrome.

Reactions among these elements
1. 2 Argininosuccinic acid => Fumaric acid + L-Arginine; enzyme: Argininosuccinate lyase (ASL), argininosuccinate lyase
2. L-Arginine + Glycine <=> Ornithine + Guanidoacetic acid; enzyme: Glycine amidinotransferase, mitochondrial (GATM)
3. S-Adenosylmethionine + Guanidoacetic acid => S-Adenosylhomocysteine + Creatine; enzyme: Guanidinoacetate N-methyltransferase (GAMT)
4. Guanidoacetic acid + S-Adenosylhomocysteine => S-Adenosylmethionine + Creatine; enzyme: Guanidinoacetate N-methyltransferase (GAMT)
5. L-Arginine + Water => Ornithine + Urea; enzyme: Arginase-1 (ARG1)
6. 4-Hydroxyproline + NAD => Pyrroline hydroxycarboxylic acid + NADH; enzyme: Pyrroline-5-carboxylate reductase 2 (PYCR2)
7. 4-Hydroxyproline <=> Pyrroline hydroxycarboxylic acid; enzyme: Proline dehydrogenase 1, mitochondrial (PRODH)
8. Ornithine + Oxoglutaric acid <=> L-Glutamic γ-semialdehyde + L-Glutamic acid; enzyme: Ornithine aminotransferase, mitochondrial (OAT)
9. L-Glutamic γ-semialdehyde <=> 1-Pyrroline-5-carboxylic acid
10. 1-Pyrroline-5-carboxylic acid + NAD + 2 Water <=> L-Glutamic acid + NADH; enzyme: Delta-1-pyrroline-5-carboxylate dehydrogenase, mitochondrial (ALDH4A1)
11. L-Glutamic acid + NAD => NADH + Hydrogen Ion + Oxoglutaric acid; enzyme: glutamate dehydrogenase (GLUD1)
12. 1-Pyrroline-5-carboxylic acid <=> L-Proline; enzyme: Proline dehydrogenase 1, mitochondrial (PRODH)
13. L-Proline + NAD => 1-Pyrroline-5-carboxylic acid + NADH; enzyme: Pyrroline-5-carboxylate reductase 2 (PYCR2)
14. L-Glutamic γ-semialdehyde + NAD + Water => L-Glutamic acid + NADH + Hydrogen Ion; enzyme: Delta-1-pyrroline-5-carboxylate dehydrogenase, mitochondrial (ALDH4A1)

Proteins
Mitochondrial ornithine transporter 1 (SLC25A15, Q9Y619); Low affinity cationic amino acid transporter 2 (SLC7A2, P52569); Argininosuccinate synthase (ASS1, P00966); Argininosuccinate lyase (ASL, P04424); Carbamoyl-phosphate synthase [ammonia], mitochondrial (CPS1, P31327); Glutamate dehydrogenase 1, mitochondrial (GLUD1, P00367); Ornithine aminotransferase, mitochondrial (OAT, P04181); Delta-1-pyrroline-5-carboxylate dehydrogenase, mitochondrial (ALDH4A1, P30038); Proline dehydrogenase 1, mitochondrial (PRODH, O43272); Pyrroline-5-carboxylate reductase 2 (PYCR2, Q96C36); Prolyl 4-hydroxylase subunit alpha-3 (P4HA3, Q7Z4N8); Probable arginine--tRNA ligase, mitochondrial (RARS2, Q5T160); Glycine amidinotransferase, mitochondrial (GATM, P50440); Guanidinoacetate N-methyltransferase (GAMT, Q14353); Creatine kinase B-type (CKB, P12277); Arginase-1 (ARG1, P05089); Ornithine carbamoyltransferase, mitochondrial (OTC, P00480); D-amino-acid oxidase (DAO, P14920); Aspartate aminotransferase, cytoplasmic (GOT1, P17174); Nitric oxide synthase, brain (NOS1, P29475); Bifunctional glutamate/proline--tRNA ligase (EPRS1, P07814)

Compounds and other labels in the diagram
1-Pyrroline-2-carboxylic acid; 1-Pyrroline-4-hydroxy-2-carboxylate; 1-Pyrroline-5-carboxylic acid; 4-Hydroxyproline; Argininosuccinic acid; Citrulline; Creatine; D-Proline; Fumaric acid; Glycine; Guanidoacetic acid; Homocitrulline; L-Arginine; L-Aspartic acid; L-Glutamic acid; L-Glutamic γ-semialdehyde; L-Proline; NAD; NADH; Ornithine; Oxoglutaric acid; Phosphocreatine; Phosphoric acid; Pyrroline hydroxycarboxylic acid; S-Adenosylhomocysteine; S-Adenosylmethionine; Succinic acid

References
PMID 10369256, PMID 22649802, PMID 19030957, PMID 9806879, PMID 25874378, PMID 6194510, PMID 6321498, PMID 11941481, PMID 3391281, PMID 3463959, PMID 2644168, PMID 9711878, PMID 12955727, PMID 11474210, PMID 3426581, PMID 3377777, PMID 3399399, PMID 3456579, PMID 3816496, PMID 2507357, PMID 8621661

Pathway: Hyperornithinemia-Hyperammonemia-Homocitrullinuria (HHH-syndrome) (SMP0125633)